UDP-alpha-D-glucuronate biosynthesis in Pseudonocardia thermophila

Class: Nucleotide-sugar biosynthesis. Proteins placed by automatic annotation (unreviewed entries).

Sub-pathway: UDP-alpha-D-glucuronate from UDP-alpha-D-glucose
Step 1 of 1: UDP-glucose 6-dehydrogenase (EC 1.1.1.22). Genes: SAMN05443637_12195 (A0A1M6YV43)
  UDP-alpha-D-glucose + 2 NAD(+) + H2O = UDP-alpha-D-glucuronate + 2 NADH + 3 H(+) [RHEA:23596]
